Organism: Treponema peruense. Proteins placed by automatic annotation (unreviewed entries).

Sub-pathway: XMP from xanthine
Step 1 of 1: xanthine phosphoribosyltransferase (EC 2.4.2.22). Genes: xpt (IWA51_11380, A0A7T3RD36)
  XMP + diphosphate = xanthine + 5-phospho-alpha-D-ribose 1-diphosphate [RHEA:10800]

Pathway: XMP biosynthesis via salvage pathway (purine metabolism) in Treponema peruense.
